Organism: Cordyceps militaris CM01. Proteins placed by automatic annotation (unreviewed entries).

Sub-pathway: UDP-alpha-D-glucuronate from UDP-alpha-D-glucose
Step 1 of 1: UDP-glucose 6-dehydrogenase (EC 1.1.1.22). Genes: CCM_01686 (G3J6J9)
  UDP-alpha-D-glucose + 2 NAD(+) + H2O = UDP-alpha-D-glucuronate + 2 NADH + 3 H(+) [RHEA:23596]

Pathway: UDP-alpha-D-glucuronate biosynthesis (nucleotide-sugar biosynthesis) in Cordyceps militaris CM01.
